Organism: Brassica oleracea
Source: MapMan bin assignment (PLAZA 5.0)

Hibernation-promoting factor (1):
BolC1t02230H

Biogenesis factor (5):
BolC4t21679H, BolSC55t61219H, BolSC55t61223H, BolSC55t61226H, BolSC55t61222H

Biogenesis factor (6):
BolC1t01317H, BolC2t06669H, BolC3t12981H, BolC3t13283H, BolC3t19100H, BolC8t51455H

Biogenesis factor (1):
BolC6t39153H

Biogenesis factor (2):
BolC3t18080H, BolC7t41022H

Biogenesis factor (2):
BolC1t00397H, BolC7t46503H

Biogenesis GTPase (1):
BolC3t16046H

MapMan bin: Protein biosynthesis > organelle machinery > plastidial ribosome > plastidial ribosome-associated proteins
Identifier: 17.7.2.3
Parent bin: Protein biosynthesis > organelle machinery > plastidial ribosome
Child terms with annotated genes: Protein biosynthesis > organelle machinery > plastidial ribosome > plastidial ribosome-associated proteins > hibernation-promoting factor (PSRP1) (1); Protein biosynthesis > organelle machinery > plastidial ribosome > plastidial ribosome-associated proteins > ribosome biogenesis factor (PAC) (5); Protein biosynthesis > organelle machinery > plastidial ribosome > plastidial ribosome-associated proteins > ribosome biogenesis factor (CRASS) (6); Protein biosynthesis > organelle machinery > plastidial ribosome > plastidial ribosome-associated proteins > ribosome biogenesis factor (RsgA) (1); Protein biosynthesis > organelle machinery > plastidial ribosome > plastidial ribosome-associated proteins > ribosome biogenesis factor (CGL20) (2); Protein biosynthesis > organelle machinery > plastidial ribosome > plastidial ribosome-associated proteins > ribosome biogenesis factor (RBF1) (2); Protein biosynthesis > organelle machinery > plastidial ribosome > plastidial ribosome-associated proteins > ribosome biogenesis GTPase (RgbA) (1)
